Clusters of the STRING functional association network
Organism: Collinsella aerofaciens
Each line gives the genes, then the name.

CUN35062.1, hgdC_1, CUN35100.1, CUN35115.1, CUN35872.1, CUN35891.1, hgdC_2, CUN35922.1, CUN35963.1, CUN35980.1, ethR, CUN44489.1, CUN69070.1, dedA -> Mixed, incl. DNA-binding HTH domain, TetR-type, and BadF/BadG/BcrA/BcrD ATPase family
hgdC_2, CUN35922.1, ethR, CUN44489.1, CUN69070.1 -> Bacterial regulatory proteins, tetR family, and BadF/BadG/BcrA/BcrD ATPase family
CUN35062.1, hgdC_1, CUN35100.1, CUN35115.1, dedA -> Mixed, incl. CoA enzyme activase, and DNA-binding HTH domain, TetR-type
murR, CUN38024.1, bmrR, mepA_1, CUN45839.1, mepA_2, rlmA, CUN74585.1 -> Mixed, incl. MatE, and CMP kinase activity
CUN41617.1, CUN45273.1, CUN45500.1, CUN72471.1, CUN72498.1, CUN77538.1, CUN95685.1, CUO00742.1, CUO00891.1, apaH -> Mixed, incl. Antiport, and Glycine metabolic process
CUN41617.1, CUN45273.1, CUN45500.1, CUN77538.1, CUN95685.1 -> Mixed, incl. Glycine metabolic process, and Protein phosphopantetheinylation
yicL, CUN44245.1, CUN44274.1, yijE_1, yxeP_2, CUN44356.1, qacA_1, guaB_2, CUN45361.1, kup, CUN62407.1, cmpR, def, qacA_2, CUN65815.1, CUN81901.1, CUN93065.1, oatA, CUN97363.1 -> Mixed, incl. EamA domain, and Phage infection protein, YhgE, C-terminal
CUN44245.1, CUN44274.1, yijE_1, yxeP_2, CUN44356.1, qacA_1, guaB_2, CUN45361.1, def, qacA_2, CUN81901.1, oatA -> Mixed, incl. Phage infection protein, YhgE, C-terminal, and MFS transporter superfamily
qacA_1, guaB_2, CUN45361.1, def, qacA_2, oatA -> Mixed, incl. Acyltransferase family, and methylated-DNA-[protein]-cysteine S-methyltransferase activity
CUN44245.1, CUN44274.1, yijE_1, yxeP_2, CUN44356.1, CUN81901.1 -> Mixed, incl. Phage infection protein, YhgE, C-terminal, and Amidohydrolase
yicL, kup, CUN62407.1, cmpR, CUN65815.1, CUN93065.1, CUN97363.1 -> Mixed, incl. EamA domain, and Potassium transport
CUN56729.1, CUN72065.1, plc, CUN72136.1, pepD_2, CUN72274.1, ubiB, pip, ogt_1, CUN97823.1, CUN97853.1, aspC_2 -> Mixed, incl. PLC-like phosphodiesterase, TIM beta/alpha-barrel domain superfamily, and B3/4 domain
CUN72065.1, plc, CUN72136.1, pepD_2, CUN72274.1, ubiB, pip -> Mixed, incl. PLC-like phosphodiesterase, TIM beta/alpha-barrel domain superfamily, and Peptidase family C69
CUN56729.1, ogt_1, CUN97823.1, CUN97853.1, aspC_2 -> Mixed, incl. B3/4 domain, and Methylated-DNA-[protein]-cysteine S-methyltransferase, active site
asnB, CUN49461.1, CUN49491.1, CUN59161.1, ansA, CUN63554.1, yehT_1, nadA, nadB_1, nadC, niaR, CUN65138.1, ypdA, yehT_2, CUN65228.1, CUN65253.1, CUN65280.1, yehU, lytR, CUN65354.1, CUN97522.1, CUN97547.1 -> Mixed, incl. NAD biosynthetic process, and LytTr DNA-binding domain
asnB, CUN49461.1, CUN49491.1, CUN59161.1, ansA, CUN63554.1, yehT_1, nadA, nadB_1, nadC, niaR, CUN97522.1, CUN97547.1 -> Mixed, incl. NAD biosynthetic process, and Asparagine metabolic process
CUN63554.1, yehT_1, nadA, nadB_1, nadC, niaR -> NAD biosynthetic process, and LytTr DNA-binding domain
asnB, CUN49461.1, CUN49491.1, CUN59161.1, ansA -> Asparagine metabolic process, and Asp/Glu racemase
ypdA, yehT_2, CUN65280.1, yehU, lytR -> Histidine kinase, and LytTr DNA-binding domain
ecfT_1, CUN36956.1, CUN36972.1, btuC, yusV, nikMN, nikQ, nikO, CUN42947.1, ecfT_2, ykoD_1, CUN49576.1, pepDA, CUN72323.1, CUN72346.1, CUN74327.1, ykoD_2, CUN74390.1, cbiK, cbiF, cbiD, CobI, cbiH, cbiT, cobB_2, cobT, cobU, cobS, cobC_2, CobD, cobD, cobQ, cobO, cbiC, cobK, yaiI, CUO00587.1, CUO00630.1, cobC_3, gpmA -> Mixed, incl. Cobalamin metabolic process, and Cobalt transport protein
ecfT_1, CUN36956.1, CUN36972.1, btuC, yusV, nikMN, nikQ, nikO, CUN42947.1, ecfT_2, ykoD_1, CUN49576.1, pepDA, CUN72323.1, CUN72346.1, CUN74327.1, ykoD_2, CUN74390.1, cbiK, cbiF, cbiD, CobI, cbiH, cbiT, cobB_2, cobT, cobU, cobS, cobC_2, CobD, cobD, cobQ, cobO, cbiC, cobK -> Mixed, incl. Cobalamin metabolic process, and Cobalt transport protein
CUN36956.1, CUN36972.1, btuC, yusV, pepDA, cbiK, cbiF, cbiD, CobI, cbiH, cbiT, cobB_2, cobT, cobU, cobS, cobC_2, CobD, cobD, cobQ, cobO, cbiC, cobK -> Cobalamin metabolic process, and Tetrapyrrole binding
cbiK, cbiF, cbiD, CobI, cbiH, cbiT, cobB_2, cobT, cobU, cobS, cobC_2, CobD, cobD, cobQ, cobO, cbiC, cobK -> Porphyrin and chlorophyll metabolism
cbiF, cbiH, cbiT, cobB_2, cbiC, cobK -> Tetrapyrrole methylase, and CobB/CobQ-like glutamine amidotransferase
cobT, cobU, cobS, cobC_2, CobD, cobD, cobQ, cobO -> Porphyrin and chlorophyll metabolism
CUN36956.1, CUN36972.1, btuC, yusV, pepDA -> Tetrapyrrole binding, and ABC transporter-like, ATP-binding domain
ecfT_1, nikMN, nikQ, nikO, ecfT_2, ykoD_1, CUN49576.1, CUN72323.1, CUN72346.1, CUN74327.1, ykoD_2, CUN74390.1 -> Mixed, incl. Cobalt transport protein, and ABC transporter, CbiO/EcfA subunit
ecfT_1, nikMN, nikQ, nikO, ecfT_2, ykoD_1, CUN49576.1 -> Cobalt transport protein, and Cobalt ion transport
CUN72323.1, CUN72346.1, CUN74327.1, ykoD_2, CUN74390.1 -> Domain of unknown function DUF4430, and ABC transporter, CbiO/EcfA subunit
yaiI, CUO00587.1, CUO00630.1, cobC_3, gpmA -> Phosphoglycerate/bisphosphoglycerate mutase, active site, and Response to pH
CUN34830.1, CUN35440.1, CUN35456.1, ecfA2, immR_1, CUN48150.1, CUN48171.1, merA, CUN48246.1, adhR, CUN59593.1, CUN59627.1, CUN59653.1, yvgN, CUN59722.1, grxC, CUN60485.1, CUN60506.1, CUN60827.1, yvdD, CUN60898.1, yijE_2, gltC_2, CUN75557.1, yadS, CUN75616.1, CUN92465.1 -> Mostly uncharacterized, incl. Peroxiredoxin activity, and Flavodoxin, conserved site
CUN34830.1, CUN35440.1, CUN35456.1, ecfA2, immR_1, CUN48150.1, CUN48171.1, merA, CUN48246.1, grxC, CUN60485.1, CUN60506.1, CUN60827.1, yvdD, CUN60898.1, yijE_2, gltC_2, CUN92465.1 -> Mixed, incl. Pyridoxamine 5-phosphate oxidase, and Helix-turn-helix XRE-family like proteins
CUN34830.1, immR_1, grxC, CUN60485.1, CUN60506.1, CUN60827.1, yvdD, CUN60898.1, yijE_2, gltC_2, CUN92465.1 -> Mixed, incl. Helix-turn-helix XRE-family like proteins, and LOG family
CUN34830.1, immR_1, CUN60827.1, yvdD, CUN60898.1 -> Mixed, incl. LOG family, and Chloride transport
CUN35440.1, CUN35456.1, ecfA2, CUN48150.1, CUN48171.1, merA, CUN48246.1 -> Mixed, incl. Pyridoxamine 5-phosphate oxidase, and Flavodoxin, conserved site
CUN59593.1, CUN59627.1, CUN59653.1, yvgN, CUN59722.1 -> Peroxiredoxin activity, and Aldo-keto reductase
larA, CUN44513.1, CUN44543.1, CUN48524.1, CUN55023.1, CUN63741.1, CUN66045.1, CUN68890.1, CUN69567.1, CUN69603.1, ycdX, CUN77317.1, CUN81291.1, CUN81340.1, yfcE, mazG, CUN86040.1, CUN89715.1, CUN89742.1, CUN89771.1, kdgT_1, CUN90368.1, CUN90431.1, CUN94221.1, CUN94256.1, CUO00508.1 -> Mixed, incl. Haloacid dehalogenase-like hydrolase, and Nickel insertion protein
larA, CUN44513.1, CUN44543.1, CUN55023.1, CUN63741.1, CUN68890.1, CUN69603.1, ycdX, CUN77317.1, CUN81291.1, CUN81340.1, yfcE, mazG, CUN86040.1, CUN90368.1, CUN90431.1, CUO00508.1 -> Mixed, incl. Nickel insertion protein, and PHP domain
CUN55023.1, ycdX, CUN81291.1, yfcE, mazG -> PHP domain, and UTP metabolic process
larA, CUN44513.1, CUN44543.1, CUN69603.1, CUN81340.1, CUN90368.1 -> Mixed, incl. Nickel insertion protein, and PurE domain
